Glyoxylate and dicarboxylate metabolism - Candidatus Nitrosomarinus catalinensis
KEGG pathway nct00630
Organism: Candidatus Nitrosomarinus catalinensis (Prokaryotes > Archaea > Nitrososphaerota > Nitrosomarinus)
Genes are placed on KEGG's reference pathway by orthology. The organism may not use every step.
Class: Metabolism > Carbohydrate metabolism

Glyoxylate cycle (module M00012, partly present)
Step 1: Acetyl-CoA + Oxaloacetate <=> Citrate. Citrate + CoA <=> Acetyl-CoA + H2O + Oxaloacetate (R00351, EC 2.3.3.1, 2.3.3.5). Catalysed by citrate synthase: gltA (NMSP_0528).
Step 2: Citrate <=> cis-Aconitate. Citrate <=> cis-Aconitate + H2O (R01325, EC 4.2.1.3). Catalysed by aconitate hydratase: hacA_1 (NMSP_0283).
Step 3: cis-Aconitate <=> Isocitrate. Isocitrate <=> cis-Aconitate + H2O (R01900, EC 4.2.1.3). Catalysed by aconitate hydratase: hacA_1.
Step 4: Isocitrate => Glyoxylate. Reaction R00479. No gene is listed for this step.
Step 5: Acetyl-CoA + Glyoxylate => (S)-Malate. Reaction R00472 or R00473 then R10612. No gene is listed for this step.
Step 6: (S)-Malate <=> Oxaloacetate. (S)-Malate + NAD+ <=> Oxaloacetate + NADH + H+ (R00342, EC 1.1.1.37). Catalysed by malate dehydrogenase: mdh (NMSP_1364).

Propanoyl-CoA metabolism, propanoyl-CoA => succinyl-CoA (module M00741, partly present)
Step 1: Propanoyl-CoA => (S)-Methylmalonyl-CoA. Reaction R01859. No gene is listed for this step.
Step 2: (S)-Methylmalonyl-CoA => (R)-Methylmalonyl-CoA. (R)-Methylmalonyl-CoA <=> (S)-Methylmalonyl-CoA (R02765, EC 5.1.99.1). Catalysed by methylmalonyl-CoA/ethylmalonyl-CoA epimerase: NMSP_0675.
Step 3: (R)-Methylmalonyl-CoA <=> Succinyl-CoA (R00833, EC 5.4.99.2). Catalysed by methylmalonyl-CoA mutase, N-terminal domain: NMSP_0674; methylmalonyl-CoA mutase, C-terminal domain: NMSP_0668.

Further reactions
  Acetyl-CoA => Acetoacetyl-CoA. 2 Acetyl-CoA <=> CoA + Acetoacetyl-CoA (R00238, EC 2.3.1.9). Catalysed by acetyl-CoA C-acetyltransferase: NMSP_0799, NMSP_1574.
  (2S)-Ethylmalonyl-CoA <=> (2R)-Ethylmalonyl-CoA (R09979, EC 5.1.99.1). Catalysed by methylmalonyl-CoA/ethylmalonyl-CoA epimerase: NMSP_0675.
  2-Phosphoglycolate => Glycolate. 2-Phosphoglycolate + H2O <=> Glycolate + Orthophosphate (R01334, EC 3.1.3.18). Catalysed by phosphoglycolate phosphatase: NMSP_1015.
  Glycolate + Oxygen <=> Glyoxylate + Hydrogen peroxide (R00475, EC 1.1.3.15). Catalysed by glycolate dehydrogenase FAD-linked subunit: NMSP_0679.
  Glyoxylate + L-Glutamate => 2-Oxoglutarate + Glycine. Glycine + 2-Oxoglutarate <=> Glyoxylate + L-Glutamate (R00372, EC 2.6.1.-). Catalysed by glyoxylate aminotransferase: NMSP_1531.
  Glyoxylate => Glycine. L-Alanine + Glyoxylate <=> Pyruvate + Glycine (R00369, EC 2.6.1.-). Catalysed by glyoxylate aminotransferase: NMSP_1531.
  Glycine => L-Serine. 5,10-Methylenetetrahydrofolate + Glycine + H2O <=> Tetrahydrofolate + L-Serine (R00945, EC 2.1.2.1). Catalysed by glycine hydroxymethyltransferase: glyA (NMSP_1709).
  Hydroxypyruvate => D-Glycerate. D-Glycerate + NAD+ <=> Hydroxypyruvate + NADH + H+ (R01388, EC 1.1.1.26). Catalysed by glyoxylate reductase: gyaR_2 (NMSP_1314).
  Glycolate => Glyoxylate. Glycolate + Acceptor <=> Glyoxylate + Reduced acceptor (R00476, EC 1.1.99.14). Catalysed by glycolate dehydrogenase FAD-linked subunit: NMSP_0679.
  Glycolate <=> Glyoxylate. Glycolate + NAD+ <=> Glyoxylate + NADH + H+ (R00717, EC 1.1.1.26). Catalysed by glyoxylate reductase: gyaR_2.
  L-Glutamate => L-Glutamine. ATP + L-Glutamate + Ammonia <=> ADP + Orthophosphate + L-Glutamine (R00253, EC 6.3.1.2). Catalysed by glutamine synthetase: glnA_1 (NMSP_1688), glnA_2 (NMSP_1706).
  D-Glycerate => 2-Phospho-D-glycerate. D-Glycerate + ATP <=> 2-Phospho-D-glycerate + ADP (R08572, EC 2.7.1.165). Catalysed by glycerate 2-kinase: gck (NMSP_0515).
  Acetate => Acetyl-CoA. ATP + Acetate + CoA <=> AMP + Diphosphate + Acetyl-CoA (R00235, EC 6.2.1.1). Catalysed by acetyl-CoA synthetase: acsA_1 (NMSP_0839), acsA_2 (NMSP_0983).
  N-Formylderivatives => Formate. 10-Formyltetrahydrofolate + H2O <=> Formate + Tetrahydrofolate (R00944, EC 3.5.1.10). Catalysed by formyltetrahydrofolate deformylase: NMSP_1492.
